# alpha-Linolenic acid metabolism - Enterobacter hormaechei subsp. hormaechei
KEGG pathway eclz00592
Organism: Enterobacter hormaechei subsp. hormaechei (Prokaryotes > Bacteria > Enterobacteria > Enterobacter)
Genes are placed on KEGG's reference pathway by orthology. The organism may not use every step.
Class: Metabolism > Lipid metabolism

[Reactions]
  3-Oxo-OPC8-CoA => OPC6-CoA. OPC6-CoA + Acetyl-CoA <=> CoA + 3-Oxo-OPC8-CoA (R07891, EC 2.3.1.16). Catalysed by acetyl-CoA acyltransferase: fadI (LI64_15045), fadA (LI64_20920).
  3-Oxo-OPC6-CoA => OPC4-CoA. OPC4-CoA + Acetyl-CoA <=> CoA + 3-Oxo-OPC6-CoA (R07895, EC 2.3.1.16). Catalysed by acetyl-CoA acyltransferase: fadI, fadA.
  3-Oxo-OPC4-CoA => (+)-7-Isojasmonic acid CoA. (+)-7-Isojasmonic acid CoA + Acetyl-CoA <=> CoA + 3-Oxo-OPC4-CoA (R07899, EC 2.3.1.16). Catalysed by acetyl-CoA acyltransferase: fadI, fadA.
  Phosphatidylcholine => (9Z,12Z,15Z)-Octadecatrienoic acid. Phosphatidylcholine + H2O <=> 1-Acyl-sn-glycero-3-phosphocholine + (9Z,12Z,15Z)-Octadecatrienoic acid (R07859, EC 3.1.1.4). Catalysed by phospholipase A1/A2: LI64_01050.
  Phosphatidylcholine => (9Z,12Z,15Z)-Octadecatrienoic acid. Phosphatidylcholine + H2O <=> 2-Acyl-sn-glycero-3-phosphocholine + (9Z,12Z,15Z)-Octadecatrienoic acid (R07860, EC 3.1.1.32). Catalysed by phospholipase A1/A2: LI64_01050.

[Compounds on the reference map, across all species]
Phosphatidylcholine; Dimethylallyl diphosphate; (9S,13S,15Z)-12-Oxophyto-10,15-dienoate; (9Z,15Z)-(13S)-12,13-Epoxyoctadeca-9,11,15-trienoic acid; (9S,13S,15Z)-12-Oxo-10,11-dihydrophyto-15-enoate; 13(S)-HPOT; (9Z,12Z,15Z)-Octadecatrienoic acid; Pyrethrin I; Jasmone; (-)-Jasmonic acid; 3-Hexenol; Chrysanthemic acid; Cinerin I; Cinerin II; Pyrethrin II; Methyl jasmonate; Stearidonic acid; Traumatic acid; Traumatin; 3-Hexenal; 12-Oxo-9(Z)-dodecenoic acid; 13(S)-HOT; (+)-7-Isojasmonic acid; (+)-7-Isomethyljasmonate; Etherolenic acid; Colnelenic acid; 9(S)-HPOT; 9-Oxononanoic acid; 3,6-Nonadienal; 9,10-EOT; 10-OPDA; 9(S)-HOT; OPC8-CoA; trans-2-Enoyl-OPC8-CoA; 3-Oxo-OPC8-CoA; OPC6-CoA; trans-2-Enoyl-OPC6-CoA; 3-Oxo-OPC6-CoA; OPC4-CoA; trans-2-Enoyl-OPC4-CoA; 3-Oxo-OPC4-CoA; (+)-7-Isojasmonic acid CoA; 2(R)-HPOT; 2(R)-HOT; Heptadecatrienal; Norlinolenic acid; Volicitin; 17-Hydroxylinolenic acid; Jasmolin I; Jasmolin II; Chrysanthemol; Chrysanthemyl diphosphate; (3Z)-Hex-3-en-1-yl acetate; 9-Hydroxy-12-oxo-10(E),15(Z)-octadecadienoic acid; 9-Hydroxy-12-oxo-15(Z)-octadecenoic acid; iso-12-OPDA; 3,7-Didehydrojasmonate; (Z,S)-Jasmolone; Pyrethrolone; (Z,S)-Cinerolone; Chrysanthemal; Chrysanthemoyl-CoA; 10-Carboxychrysanthemol; 10-Carboxychrysanthemal; 10-Carboxychrysanthemic acid; Pyrethric acid; Pyrethroyl-CoA

[Related pathways]
  Terpenoid backbone biosynthesis
